EMBL GEMs Enterococcus devriesei DSM 22802: Membrane Lipid Metabolism
Organism: Enterococcus devriesei DSM 22802
9 reactions and 10 genes.
The model file names no subsystems; reactions are grouped by the subsystem or pathway that their identifiers have in BiGG, VMH, KEGG or MetaCyc, so a group may be only a fragment of its pathway.

1. Acetyl-CoA C-acetyltransferase (ACACT1r), EC 2.3.1.9
   2 Acetyl-CoA <-> Acetoacetyl-CoA + CoA  (cytosol)
   Genes: ACWOEV_RS15110

2. Acetyl-CoA C-acyltransferase (butanoyl-CoA) (r) (ACACT2r), EC 2.3.1.9
   Acetyl-CoA + Butanoyl-CoA <-> 3-Oxohexanoyl-CoA + CoA  (cytosol)
   Genes: ACWOEV_RS15110

3. Acetyl-CoA carboxylase (ACCOAC), EC 6.4.1.2
   Acetyl-CoA + ATP + Bicarbonate -> ADP + H+ + Malonyl-CoA + Phosphate  (cytosol)
   Genes: accB and accD and ACWOEV_RS00360 and ACWOEV_RS00370

4. Malonyl-CoA-ACP transacylase (MCOATA), EC 2.3.1.86
   Acyl carrier protein + Malonyl-CoA <-> CoA + Malonyl-[acyl-carrier protein]  (cytosol)
   Genes: fabD or (ACWOEV_RS00400 and fabD)

5. Beta-ketoacyl-ACP synthase (KAS14), EC 2.3.1.86
   Acetyl-ACP + H+ + Malonyl-[acyl-carrier protein] -> Acyl carrier protein + Acetoacetyl-ACP + CO2  (cytosol)
   Genes: fabF

6. Acetyl-CoA ACP transacylase (ACOATA), EC 2.3.1.86
   Acyl carrier protein + Acetyl-CoA <-> Acetyl-ACP + CoA  (cytosol)
   Genes: ACWOEV_RS00405 or (ACWOEV_RS00405 and ACWOEV_RS00400) or (ACWOEV_RS00405 and acpP)

7. Beta-ketoacyl-ACP synthase (2) (KAS15), EC 2.3.1.180
   Acetyl-CoA + H+ + Malonyl-[acyl-carrier protein] -> Acetoacetyl-ACP + CO2 + CoA  (cytosol)
   Genes: ACWOEV_RS00405

8. Acyl-CoA dehydrogenase (octadecanoyl-CoA) (ACOAD8f)
   FAD + Stearoyl-CoA (n-C18:0CoA) <-> FADH2 + Trans-Octadec-2-enoyl-CoA  (cytosol)

9. 3-cis-2-trans-enoyl-CoA isomerase (CTECOAI8), EC 5.3.3.8
   Octadecenoyl-CoA (n-C18:1CoA) <-> Trans-Octadec-2-enoyl-CoA  (cytosol)

Genes: ACWOEV_RS15110, accB, accD, ACWOEV_RS00360, ACWOEV_RS00370, ACWOEV_RS00405, ACWOEV_RS00400, acpP, fabF, fabD